Pathway: Xylene degradation - Carnobacterium sp. 17-4
KEGG pathway crn00622
Organism: Carnobacterium sp. 17-4 (Prokaryotes > Bacteria > Bacilli > Carnobacterium)
Derived from the reference map by orthology, which does not show that the pathway is active here.
Class: Metabolism > Xenobiotics biodegradation and metabolism

Reactions:
* 4-Methylcatechol => 2-Hydroxy-5-methyl-cis,cis-muconic semialdehyde. 4-Methylcatechol + Oxygen <=> 2-Hydroxy-5-methyl-cis,cis-muconic semialdehyde (R05295, EC 1.13.11.2). Catalysed by catechol 2,3-dioxygenase: catE (CAR_c17130).
* 2-Hydroxy-5-methyl-cis,cis-muconate <=> 2-Oxo-5-methyl-cis-muconate (R05389, EC 5.3.2.6). Catalysed by 4-oxalocrotonate tautomerase: ywhB (CAR_c02760).
* 2,3-Dihydroxytoluene => 2-Hydroxy-6-keto-2,4-heptadienoate. 2,3-Dihydroxytoluene + Oxygen <=> 2-Hydroxy-6-keto-2,4-heptadienoate (R04089, EC 1.13.11.2). Catalysed by catechol 2,3-dioxygenase: catE.
